Pathway: Valine, leucine and isoleucine biosynthesis - Luteolibacter ambystomatis
KEGG pathway lamb00290
Organism: Luteolibacter ambystomatis (Prokaryotes > Bacteria > Verrucomicrobiota > Luteolibacter)
Projected from a reference pathway through KEGG orthologs, so not all of it need apply to this organism.
Class: Metabolism > Amino acid metabolism

Valine/isoleucine biosynthesis, pyruvate => valine / 2-oxobutanoate => isoleucine (module M00019, complete in this genome)
1. Pyruvate => (S)-2-Acetolactate. (S)-2-Acetolactate + CO2 <=> 2 Pyruvate (R00226, EC 2.2.1.6). Catalysed by acetolactate synthase I/II/III large subunit: ilvB (KBB96_00235); acetolactate synthase I/III small subunit: ilvN (KBB96_00230).
2. (S)-2-Acetolactate <=> 3-Hydroxy-3-methyl-2-oxobutanoic acid (R05071, EC 1.1.1.86). Catalysed by ketol-acid reductoisomerase: ilvC (KBB96_14105).
3. 3-Hydroxy-3-methyl-2-oxobutanoic acid <=> (R)-2,3-Dihydroxy-3-methylbutanoate. (R)-2,3-Dihydroxy-3-methylbutanoate + NADP+ <=> 3-Hydroxy-3-methyl-2-oxobutanoic acid + NADPH + H+ (R04440, EC 1.1.1.86). Catalysed by ketol-acid reductoisomerase: ilvC.
- Alternative to steps 2-3: (S)-2-Acetolactate => (R)-2,3-Dihydroxy-3-methylbutanoate. (R)-2,3-Dihydroxy-3-methylbutanoate + NADP+ <=> (S)-2-Acetolactate + NADPH + H+ (R04439, EC 1.1.1.86). Catalysed by ketol-acid reductoisomerase: ilvC.
4. (R)-2,3-Dihydroxy-3-methylbutanoate => 3-Methyl-2-oxobutanoic acid. (R)-2,3-Dihydroxy-3-methylbutanoate <=> 3-Methyl-2-oxobutanoic acid + H2O (R04441, EC 4.2.1.9). Catalysed by dihydroxy-acid dehydratase: ilvD (KBB96_02790), ilvD (KBB96_10600).
5. 3-Methyl-2-oxobutanoic acid => L-Valine. L-Valine + 2-Oxoglutarate <=> 3-Methyl-2-oxobutanoic acid + L-Glutamate (R01214, EC 2.6.1.42). Catalysed by branched-chain amino acid aminotransferase: KBB96_07320, ilvE (KBB96_11575).
6. New starting compound: 2-Oxobutanoate => (S)-2-Aceto-2-hydroxybutanoate. Pyruvate + 2-Oxobutanoate <=> (S)-2-Aceto-2-hydroxybutanoate + CO2 (R08648, EC 2.2.1.6). Catalysed by acetolactate synthase I/II/III large subunit: ilvB; acetolactate synthase I/III small subunit: ilvN.
7. (S)-2-Aceto-2-hydroxybutanoate <=> (R)-3-Hydroxy-3-methyl-2-oxopentanoate (R05069, EC 1.1.1.86). Catalysed by ketol-acid reductoisomerase: ilvC.
8. (R)-3-Hydroxy-3-methyl-2-oxopentanoate <=> (R)-2,3-Dihydroxy-3-methylpentanoate. (R)-2,3-Dihydroxy-3-methylpentanoate + NADP+ <=> (R)-3-Hydroxy-3-methyl-2-oxopentanoate + NADPH + H+ (R05068, EC 1.1.1.86). Catalysed by ketol-acid reductoisomerase: ilvC.
9. (R)-2,3-Dihydroxy-3-methylpentanoate => (S)-3-Methyl-2-oxopentanoic acid. (R)-2,3-Dihydroxy-3-methylpentanoate <=> (S)-3-Methyl-2-oxopentanoic acid + H2O (R05070, EC 4.2.1.9). Catalysed by dihydroxy-acid dehydratase: ilvD.
10. (S)-3-Methyl-2-oxopentanoic acid => L-Isoleucine. L-Isoleucine + 2-Oxoglutarate <=> (S)-3-Methyl-2-oxopentanoic acid + L-Glutamate (R02199, EC 2.6.1.42). Catalysed by branched-chain amino acid aminotransferase: KBB96_07320, ilvE.

Leucine biosynthesis, 2-oxoisovalerate => 2-oxoisocaproate (module M00432, complete in this genome)
1. 3-Methyl-2-oxobutanoic acid + Acetyl-CoA => alpha-Isopropylmalate. alpha-Isopropylmalate + CoA <=> Acetyl-CoA + 3-Methyl-2-oxobutanoic acid + H2O (R01213, EC 2.3.3.13). Catalysed by 2-isopropylmalate synthase: cimA (KBB96_13775), leuA (KBB96_18800).
2. alpha-Isopropylmalate <=> (2R,3S)-3-Isopropylmalate. alpha-Isopropylmalate <=> 2-Isopropylmaleate + H2O (R03968, EC 4.2.1.33). Catalysed by 3-isopropylmalate/(R)-2-methylmalate dehydratase large subunit: leuC (KBB96_18275); 3-isopropylmalate/(R)-2-methylmalate dehydratase small subunit: leuD (KBB96_18290). Then: (2R,3S)-3-Isopropylmalate <=> 2-Isopropylmaleate + H2O (R04001, EC 4.2.1.33). Catalysed by 3-isopropylmalate/(R)-2-methylmalate dehydratase large subunit: leuC; 3-isopropylmalate/(R)-2-methylmalate dehydratase small subunit: leuD.
3. (2R,3S)-3-Isopropylmalate => 4-Methyl-2-oxopentanoate. (2R,3S)-3-Isopropylmalate + NAD+ <=> (2S)-2-Isopropyl-3-oxosuccinate + NADH + H+ (R04426, EC 1.1.1.85). Catalysed by 3-isopropylmalate dehydrogenase: leuB (KBB96_12295). Then: 4-Methyl-2-oxopentanoate + CO2 <=> (2S)-2-Isopropyl-3-oxosuccinate (R01652). Non-enzymatic.

Isoleucine biosynthesis, pyruvate => 2-oxobutanoate (module M00535, partly present)
1. Pyruvate => (R)-2-Methylmalate. Reaction R07399. No gene is listed for this step.
2. (R)-2-Methylmalate => 2-Methylmaleate. (R)-2-Methylmalate <=> 2-Methylmaleate + H2O (R03896, EC 4.2.1.35). Catalysed by 3-isopropylmalate/(R)-2-methylmalate dehydratase large subunit: leuC; 3-isopropylmalate/(R)-2-methylmalate dehydratase small subunit: leuD.
3. 2-Methylmaleate => D-erythro-3-Methylmalate. 2-Methylmaleate + H2O <=> D-erythro-3-Methylmalate (R03898, EC 4.2.1.35). Catalysed by 3-isopropylmalate/(R)-2-methylmalate dehydratase large subunit: leuC; 3-isopropylmalate/(R)-2-methylmalate dehydratase small subunit: leuD.
4. D-erythro-3-Methylmalate => 2-Oxobutanoate. 2-Oxobutanoate + CO2 + NADH + H+ <=> D-erythro-3-Methylmalate + NAD+ (R00994, EC 1.1.1.85). Catalysed by 3-isopropylmalate dehydrogenase: leuB.

Further reactions
- L-Threonine => 2-Oxobutanoate. L-Threonine <=> 2-Oxobutanoate + Ammonia (R00996, EC 4.3.1.19). Catalysed by threonine dehydratase: KBB96_00180.
- 3-Methyl-2-oxobutanoic acid <=> L-Valine. L-Valine + Pyruvate <=> 3-Methyl-2-oxobutanoic acid + L-Alanine (R01215, EC 2.6.1.66). Catalysed by valine--pyruvate aminotransferase: KBB96_14215.
- L-Leucine <=> 4-Methyl-2-oxopentanoate. L-Leucine + 2-Oxoglutarate <=> 4-Methyl-2-oxopentanoate + L-Glutamate (R01090, EC 2.6.1.42). Catalysed by branched-chain amino acid aminotransferase: KBB96_07320, ilvE.

Modules complete in this genome
- Valine/isoleucine biosynthesis, pyruvate => valine / 2-oxobutanoate => isoleucine (M00019)
- Isoleucine biosynthesis, threonine => 2-oxobutanoate => isoleucine (M00570)
- Leucine biosynthesis, 2-oxoisovalerate => 2-oxoisocaproate (M00432)
